IgSF CAM signaling - Falco rusticolus (gyrfalcon)
KEGG pathway frs04517
Organism: Falco rusticolus (gyrfalcon) (Eukaryotes > Animals > Birds > Falconiformes)
Genes are placed on KEGG's reference pathway by orthology. The organism may not use every step.
Only part of this genome's gene assignments is listed here.

Interactions and regulation (reference wiring, genes placed by orthology)
NRCAM binds NRCAM.
NRCAM activates PLXNA1/PLXNA4/PLXNA2, ANK3 and EZR.
ANK3 binds SPTBN5/SPTBN1/SPTAN1.
EZR binds ACTB/ACTG1/119151611 [ACTB_G1].
PTK2 activates FYN/SRC.
FYN/SRC activates RHOA.
F11R binds F11R.
F11R activates AFDN, RAPGEF6/RAPGEF2, the complex of PARD3 + PARD6G/PARD6B/PARD6A + PRKCI and TJP2.
RAPGEF6/RAPGEF2 activates RAP1B.
AFDN activates RAP1B.
NFASC binds NRCAM.
CNTN1 binds NRCAM.
GLDN binds NRCAM.
NTN3/NTN1 binds UNC5D group (UNC5D, UNC5C, UNC5A, UNC5B).
UNC5D group activates PTPN11/119144991 [PTPN11].
SRC activates UNC5D group by phosphorylation.
PTK2 activates UNC5D group by phosphorylation.
PLCG1/PLCG2/119144904 [PLCG1] activates D-myo-Inositol 1,4,5-trisphosphate.
ITGB3 binds F11R.
ITGB2 binds F11R.
JAM2/JAM3 binds JAM2.
JAM2 activates the complex of PARD3 + PARD6G/PARD6B/PARD6A + PRKCI and TJP2.
ITGA4/ITGB1 binds JAM2.
JAM2/JAM3 binds JAM3.
JAM3 activates the complex of PARD3 + PARD6G/PARD6B/PARD6A + PRKCI and TJP2.
CXADR binds JAM3.
ITGB2 binds JAM3.
GLDN binds NFASC.
NFASC activates ANK3, EZR and SCN8A.
SLIT1/SLIT2 binds ROBO1.
ROBO1 activates ABL1.
ROBO1 inhibits AKT2/AKT3/AKT1.
ABL1 inhibits CTNNB1 by phosphorylation.
AKT2/AKT3/AKT1 inhibits GSK3B by phosphorylation.
GSK3B inhibits CTNNB1 by phosphorylation.
ITGB3 binds JAM3.
IGSF5 binds IGSF5.
IGSF5 activates MAGI1.
JAM3 binds CXADR.
CXADR activates MPDZ, MAGI1 and RAPGEF6.
MAGI1 activates RAP1B.
RAPGEF6 activates RAP1B.
CXADR binds CXADR.
NRCAM binds NFASC.
The complex of CNTNAP1 + CNTN1 binds NFASC.
The complex of WASL + PAK2/PAK3/119154942 [PAK6] activates ACTB/ACTG1/119151611 [ACTB_G1].
CLMP binds CLMP.
CNTN1 binds CNTN1.
CNTN1 activates FYN.
NFASC binds CNTN1.
NRCAM binds CNTN1.
PTPRZ1 binds CNTN1.
CNTNAP1 activates CNTN1.
SLIT2 binds ROBO1.
ROBO1 activates UNC5D group, CDC42, PXN and GIT1.
UNC5D group inhibits KDR.
GIT1 inhibits ARF6.
PXN inhibits ARF6.
CDC42 activates BAIAP2.
BAIAP2 indirectly activates ACTB/ACTG1/119151611 [ACTB_G1].
PTPRF binds PTPRF.
PTPRF activates the complex of CASKIN1/CASKIN2 + CASK and TRIO.
TRIO activates RHOA.
LRRC4C binds PTPRF.
NPHS2 activates TRPC6 and ACTB/ACTG1/119151611 [ACTB_G1].
MAGI1 activates ACTB/ACTG1/119151611 [ACTB_G1].
WASL indirectly activates ARPC5L group (ARPC5L, ARPC5, ARPC4, ARPC3, ARPC1A, ARPC1B, ACTR3B, ACTR3, ARPC2).
ARPC5L group activates ACTB/ACTG1/119151611 [ACTB_G1].
CTNNB1 binds CDH1.
MPZ binds MPZ.
MPZ activates 119145641 [PMP2] and PMP22.
RHOA indirectly activates PTK2, BCAR1, PXN and MYLK4/MYLK/MYLK3.
RHOA activates MSN/RDX/EZR and ACTN1.
ACTN1 binds ACTB/ACTG1/119151611 [ACTB_G1].
MSN/RDX/EZR binds ACTB/ACTG1/119151611 [ACTB_G1].
PRKCA/PRKCB/PRKCG indirectly activates MAPK12/MAPK13/MAPK14, MAPK10/MAPK9/MAPK8 and MAPK1.
NECTIN3/NECTIN1/NECTIN4 binds NECTIN1.
NECTIN1 activates AFDN.
AFDN activates SSX2IP, ACTN1, SORBS1, VCL and CDC42.
SSX2IP activates ACTB/ACTG1/119151611 [ACTB_G1].
ACTN1 activates ACTB/ACTG1/119151611 [ACTB_G1].
CDC42 indirectly activates IQGAP1.
RAP1B indirectly activates IQGAP1.
SORBS1 activates ACTB/ACTG1/119151611 [ACTB_G1].
VCL activates ACTB/ACTG1/119151611 [ACTB_G1].
SH2D1A activates FYN.
FYN activates PRKCQ and INPP5D by phosphorylation.
NECTIN3/NECTIN1/NECTIN4 binds NECTIN3.
NECTIN3 activates AFDN.
NECTIN1/NECTIN4 binds NECTIN4.
NECTIN4 activates AFDN.
CADM3/NECTIN1 binds CADM3.
CADM3 activates CASK and MPP3/PALS2.
MPP3/PALS2 indirectly activates ACTB/ACTG1/119151611 [ACTB_G1].
CASK indirectly activates ACTB/ACTG1/119151611 [ACTB_G1].
FYN activates PLCG1/PLCG2/119144904 [PLCG1] by phosphorylation.
PLCG1/PLCG2/119144904 [PLCG1] indirectly activates Calcium cation.
PLCG1/PLCG2/119144904 [PLCG1] indirectly activates MAPK1.
GRB2 indirectly activates PIK3R1 group (PIK3R1, PIK3R2, PIK3CD, PIK3CB, PIK3CA, 119155490 [PIK3R1_2_3]).
PIK3R1 group indirectly activates AKT2/AKT3/AKT1.
AKT2/AKT3/AKT1 inhibits FOXO1 by phosphorylation.
GRB2 activates INPP5D.
INPP5D indirectly inhibits MAP2K1/MAP2K2, PIK3R1 group and TRAF6.
VAV2/VAV3/VAV1 indirectly activates PLCG1/PLCG2/119144904 [PLCG1].
CD28 activates PIK3R1 group and GRB2.
PIK3R1 group indirectly activates PDPK1.
PDPK1 indirectly activates AKT2/AKT3/AKT1.

Genes
MYLK4 (119144523): myosin-light-chain kinase [K00907; EC 2.7.11.18]
MYLK (119152087): myosin-light-chain kinase [K00907; EC 2.7.11.18]
MYLK3 (119157634): myosin-light-chain kinase [K00907; EC 2.7.11.18]
PIK3CD (119145613): phosphatidylinositol-4,5-bisphosphate 3-kinase catalytic subunit alpha/beta/delta [K00922; EC 2.7.1.153]
PIK3CB (119156523): phosphatidylinositol-4,5-bisphosphate 3-kinase catalytic subunit alpha/beta/delta [K00922; EC 2.7.1.153]
PIK3CA (119157009): phosphatidylinositol-4,5-bisphosphate 3-kinase catalytic subunit alpha/beta/delta [K00922; EC 2.7.1.153]
119144904: phosphatidylinositol phospholipase C, gamma-1 [K01116; EC 3.1.4.11]
PLCG1 (119154872): phosphatidylinositol phospholipase C, gamma-1 [K01116; EC 3.1.4.11]
CTNNB1 (119146154): catenin beta 1 [K02105]
PIK3R1 (119141091): phosphoinositide-3-kinase regulatory subunit alpha/beta/delta [K02649]
PIK3R2 (119146739): phosphoinositide-3-kinase regulatory subunit alpha/beta/delta [K02649]
119155490: phosphoinositide-3-kinase regulatory subunit alpha/beta/delta [K02649]
PRKCA (119155939): classical protein kinase C alpha type [K02677; EC 2.7.11.13]
GSK3B (119148683): glycogen synthase kinase 3 beta [K03083; EC 2.7.11.26]
INPP5D (119156570): phosphatidylinositol-3,4,5-trisphosphate 5-phosphatase 1 [K03084; EC 3.1.3.86]
TRAF6 (119151008): TNF receptor-associated factor 6 [K03175; EC 2.3.2.27]
FGA (119143713): fibrinogen alpha chain [K03903]
FGB (119143718): fibrinogen beta chain [K03904]
FGG (119143704): fibrinogen gamma chain [K03905]
PARD3 (119146156): partitioning defective protein 3 [K04237]
119140867: Ras GTPase-activating protein 1 [K04352]
RASA1 (119141181): Ras GTPase-activating protein 1 [K04352]
FGFR1 (119140386): fibroblast growth factor receptor 1 [K04362; EC 2.7.10.1]
GRB2 (119157324): growth factor receptor-bound protein 2 [K04364]
MAP2K1 (119151378): mitogen-activated protein kinase kinase 1 [K04368; EC 2.7.12.2]
MAP2K2 (119146249): mitogen-activated protein kinase kinase 2 [K04369; EC 2.7.12.2]
MAPK1 (119142490): mitogen-activated protein kinase 1/3 [K04371; EC 2.7.11.24]
CDC42 (119144698): cell division control protein 42 [K04393]
PAK2 (119156705): p21-activated kinase 2 [K04410; EC 2.7.11.1]
MAPK10 (119151525): mitogen-activated protein kinase 8/9/10 (c-Jun N-terminal kinase) [K04440; EC 2.7.11.24]
MAPK9 (119152104): mitogen-activated protein kinase 8/9/10 (c-Jun N-terminal kinase) [K04440; EC 2.7.11.24]
MAPK8 (119153817): mitogen-activated protein kinase 8/9/10 (c-Jun N-terminal kinase) [K04440; EC 2.7.11.24]
MAPK12 (119149140): p38 MAP kinase [K04441; EC 2.7.11.24]
MAPK13 (119158499): p38 MAP kinase [K04441; EC 2.7.11.24]
MAPK14 (119158500): p38 MAP kinase [K04441; EC 2.7.11.24]
AKT2 (119140495): RAC serine/threonine-protein kinase [K04456; EC 2.7.11.1]
AKT3 (119150457): RAC serine/threonine-protein kinase [K04456; EC 2.7.11.1]
AKT1 (119150633): RAC serine/threonine-protein kinase [K04456; EC 2.7.11.1]
RHOA (119146395): Ras homolog gene family, member A [K04513]
IL1RAP (119156703): interleukin 1 receptor accessory protein [K04723]
SCN8A (119159129): voltage-gated sodium channel type VIII alpha [K04840]
KCNA2 (119158637): potassium voltage-gated channel Shaker-related subfamily A member 2 [K04875]
KCNA4 (119155090): potassium voltage-gated channel Shaker-related subfamily A member 4 [K04877]
119148976: potassium voltage-gated channel Shaker-related subfamily A member 6 [K04879]
TRPC6 (119143772): transient receptor potential cation channel subfamily C member 6 [K04969]
KDR (119145994): kinase insert domain protein receptor [K05098; EC 2.7.10.1]
NTRK3 (119151466): neurotrophic tyrosine kinase, receptor type 3 [K05101; EC 2.7.10.1]
BAIAP2 (119155346): BAI1-associated protein 2 [K05627]
MAGI1 (119145842): atrophin-1 interacting protein 3 (BAI1-associated protein 1) [K05631]
CDH1 (119157912): cadherin 1, type 1, E-cadherin [K05689]
ACTB (119147697): actin beta/gamma 1 [K05692]
119151611: actin beta/gamma 1 [K05692]
ACTG1 (119155426): actin beta/gamma 1 [K05692]
PTPRF (119155224): receptor-type tyrosine-protein phosphatase F [K05695; EC 3.1.3.48]
ACTN1 (119151042): actinin alpha 1/4 [K05699]
VCL (119153314): vinculin [K05700]
AFDN (119149624): afadin [K05702]
FYN (119149913): tyrosine-protein kinase Fyn [K05703; EC 2.7.10.2]
SRC (119154890): tyrosine-protein kinase Src [K05704; EC 2.7.10.2]
ITGB1 (119146355): integrin beta 1 [K05719]
PTK2 (119145474): focal adhesion kinase 1 [K05725; EC 2.7.10.2]
BCAR1 (119157917): breast cancer anti-estrogen resistance 1 [K05726]
CSK (119151663): C-terminal Src kinase [K05728; EC 2.7.10.4]
VAV2 (119153599): guanine nucleotide exchange factor VAV [K05730]
VAV3 (119155334): guanine nucleotide exchange factor VAV [K05730]
VAV1 (119156975): guanine nucleotide exchange factor VAV [K05730]
PAK3 (119157260): p21-activated kinase 3 [K05733; EC 2.7.11.1]
119154942: p21-activated kinase 6 [K05735; EC 2.7.11.1]
GIT1 (119141212): G protein-coupled receptor kinase interactor 1 [K05737]
ARPC5L (119153703): actin related protein 2/3 complex, subunit 5 [K05754]
ARPC5 (119155810): actin related protein 2/3 complex, subunit 5 [K05754]
ARPC4 (119147025): actin related protein 2/3 complex, subunit 4 [K05755]
ARPC3 (119142462): actin related protein 2/3 complex, subunit 3 [K05756]
ARPC1A (119146900): actin related protein 2/3 complex, subunit 1A/1B [K05757]
ARPC1B (119146973): actin related protein 2/3 complex, subunit 1A/1B [K05757]
ARPC2 (119152232): actin related protein 2/3 complex, subunit 2 [K05758]
PXN (119154014): paxillin [K05760]
RDX (119143097): radixin [K05762]
MSN (119157296): moesin [K05763]
LYN (119144359): tyrosine-protein kinase Lyn [K05854; EC 2.7.10.2]
PLCG2 (119157666): phosphatidylinositol phospholipase C, gamma-2 [K05859; EC 3.1.4.11]
PRKCI (119156711): atypical protein kinase C iota type [K06069; EC 2.7.11.13]
NECTIN1 (119158151): poliovirus receptor-related protein 1 [K06081]
SSX2IP (119155625): synovial sarcoma, X breakpoint 2 interacting protein [K06085]
SORBS1 (119154092): sorbin and SH3 domain containing protein 1 [K06086]
F11R (119159236): junctional adhesion molecule 1 [K06089]
PARD6G (119145450): partitioning defective protein 6 [K06093]
PARD6B (119154807): partitioning defective protein 6 [K06093]
PARD6A (119157698): partitioning defective protein 6 [K06093]
MPDZ (119141241): multiple PDZ domain protein [K06095]
TJP2 (119140947): tight junction protein 2 [K06098]
CASK (119143058): calcium/calmodulin-dependent serine protein kinase [K06103; EC 2.7.11.1]
SPTAN1 (119154013): spectrin alpha, non-erythrocytic (fodrin) [K06114]
SPTBN5 (119150793): spectrin beta, non-erythrocytic 1/4/5 [K06115]
SPTBN1 (119155908): spectrin beta, non-erythrocytic 1/4/5 [K06115]
PDPK1 (119147097): 3-phosphoinositide dependent protein kinase-1 [K06276; EC 2.7.11.1]
ITGB2 (119152240): integrin beta 2 [K06464]
CD28 (119152954): CD28 antigen [K06470]
ITGA4 (119152023): integrin alpha 4 [K06483]
NCAM2 (119143702): neural cell adhesion molecule [K06491]
NCAM1 (119158189): neural cell adhesion molecule [K06491]
ITGB3 (119158891): integrin beta 3 [K06493]
119156976: C-type lectin domain family 4 member L/M [K06563]
NECTIN3 (119143688): poliovirus receptor-related protein 3 [K06592]
NECTIN4 (119159216): poliovirus receptor-related 4 [K06593]
ABL1 (119153508): abelson tyrosine-protein kinase 1 [K06619; EC 2.7.10.2]
JAM2 (119143451): junctional adhesion molecule 2 [K06735]
ROBO1 (119143530): roundabout, axon guidance receptor 1 [K06753]
NRCAM (119148928): neuronal cell adhesion molecule [K06756]
NFASC (119158425): neurofascin [K06757]
CNTN1 (119149136): contactin 1 [K06759]
MPZ (119159234): myelin protein zero [K06770]
CADM3 (119140100): cell adhesion molecule 3 [K06780]
JAM3 (119158148): junctional adhesion molecule 3 [K06785]
IGSF5 (119143039): junctional adhesion molecule 4 [K06786]
CXADR (119143496): coxsackievirus and adenovirus receptor [K06788]
CLMP (119158232): adipocyte-specific adhesion molecule [K06789]
PLXNA1 (119147045): plexin A [K06820]
PLXNA4 (119148615): plexin A [K06820]
PLXNA2 (119158536): plexin A [K06820]
SLIT1 (119153907): slit 1 [K06838]
SLIT2 (119149197): slit 2 [K06839]
NTN3 (119145778): netrin 1 [K06843]
NTN1 (119158008): netrin 1 [K06843]
FOXO1 (119142734): forkhead box protein O1 [K07201]
PTPN11 (119142534): tyrosine-protein phosphatase non-receptor type 11 [K07293; EC 3.1.3.48]
119144991: tyrosine-protein phosphatase non-receptor type 11 [K07293; EC 3.1.3.48]
TUBB1 (119155068): tubulin beta-1 chain isoform X1 [K07375]
TUBB3 (119157982): tubulin beta-3 chain [K07375]
NLGN4X (119143774): neuroligin [K07378]
NLGN1 (119156667): neuroligin [K07378]
NLGN3 (119157298): neuroligin [K07378]
CNTNAP1 (119159074): contactin associated protein 1 [K07379]
UNC5D (119140435): netrin receptor unc-5 [K07521]
UNC5C (119144370): netrin receptor unc-5 [K07521]
UNC5A (119152799): netrin receptor unc-5 [K07521]
UNC5B (119153887): netrin receptor unc-5 [K07521]
LRRC4C (119151787): netrin-G1 ligand [K07523]
RAP1B (119148521): Ras-related protein Rap-1B [K07836]
ARF6 (119151453): ADP-ribosylation factor 6 [K07941]
SH2D1A (119157361): SH2 domain-containing protein 1A [K07990]
EZR (119149935): ezrin [K08007]
RAPGEF2 (119143412): Rap guanine nucleotide exchange factor 2 [K08018]
RAPGEF6 (119152058): Rap guanine nucleotide exchange factor 6 [K08020]
PTPRZ1 (119149078): receptor-type tyrosine-protein phosphatase zeta [K08114; EC 3.1.3.48]
TRIO (119144239): triple functional domain protein [K08810; EC 2.7.11.1]
ANK3 (119153133): ankyrin-3 [K09259]
MYH11 (119147100): myosin heavy chain 9/10/11/14 [K10352]
MYH9 (119148134): myosin heavy chain 9/10/11/14 [K10352]
MYH10 (119157937): myosin heavy chain 9/10/11/14 [K10352]
DYNLL2 (119139969): dynein light chain 2, cytoplasmic isoform X1 [K10418]
119155030: dynein light chain 1, cytoplasmic-like [K10418]
119155088: dynein light chain 1, cytoplasmic [K10418]
119140226: myosin light chain 6 [K12751]
MYL9 (119154296): myosin regulatory light chain 9 [K12755]
ERC1 (119148372): ELKS/RAB6-interacting/CAST family member 1 [K16072]
GLDN (119150791): gliomedin [K16364]
IQGAP1 (119151693): Ras GTPase-activating-like protein IQGAP1 [K16848]
PRKCQ (119149106): novel protein kinase C theta type [K18052; EC 2.7.11.13]
NPHS2 (119155663): podocin [K18268]
ACTR3B (119147049): actin-related protein 3 [K18584]
ACTR3 (119152254): actin-related protein 3 [K18584]
PMP22 (119158117): peripheral myelin protein 22 [K19289]
PRKCB (119146976): classical protein kinase C beta type [K19662; EC 2.7.11.13]
PRKCG (119148436): classical protein kinase C gamma type [K19663; EC 2.7.11.13]
MTSS1 (119145290): metastasis suppressor protein 1 [K20128]
MTSS2 (119158009): metastasis suppressor protein 1 [K20128]
GRIP2 (119147157): glutamate receptor-interacting protein [K20251]
GRIP1 (119148881): glutamate receptor-interacting protein [K20251]
CASKIN1 (119147625): CASK-interacting protein [K21952]
CASKIN2 (119157281): CASK-interacting protein [K21952]
WASL (119148477): neural Wiskott-Aldrich syndrome protein [K23612]
MPP3 (119158771): MAGUK p55 subfamily member 3 [K24049]
119145641: myelin P2 protein [K24977]
SLITRK1 (119143874): SLIT and NTRK-like protein 1 [K25832]
SLITRK2 (119157541): SLIT and NTRK-like protein 2 [K25833]
SLITRK3 (119156624): SLIT and NTRK-like protein 3 [K25834]
SLITRK6 (119143693): SLIT and NTRK-like protein 6 [K25837]
PALS2 (119145989): MAGUK p55 subfamily member 6 [K28619]
